Organism: Oryza sativa ssp. indica
Source: MapMan bin assignment (PLAZA 5.0)

4-hydroxyphenylpyruvate dioxygenase (1):
OsR498G0203044400.01

Homogentisate phytyltransferase (2):
OsR498G0613059200.01, OsR498G0613100100.01

MPBQ-methyltransferase (2):
OsR498G0713627400.01, OsR498G1222105000.01

Cyclase (1):
OsR498G0203404400.01

Methyltransferase (1):
OsR498G0204604100.01

Phytol kinase (4):
OsR498G0409462900.01, OsR498G0102269400.01, OsR498G1119289600.01, OsR498G1220798000.01

Phytyl-phosphate kinase (1):
OsR498G0101933500.01

MapMan bin: Redox homeostasis > tocopherol biosynthesis
Identifier: 10.6
Parent bin: Redox homeostasis
Child terms with annotated genes: Redox homeostasis > tocopherol biosynthesis > 4-hydroxyphenylpyruvate dioxygenase (HPPD) (1); Redox homeostasis > tocopherol biosynthesis > homogentisate phytyltransferase (VTE2/HPT) (2); Redox homeostasis > tocopherol biosynthesis > MPBQ-methyltransferase (VTE3) (2); Redox homeostasis > tocopherol biosynthesis > tocopherol cyclase (VTE1/TC) (1); Redox homeostasis > tocopherol biosynthesis > gamma-tocopherol methyltransferase (VTE4/TMT) (1); Redox homeostasis > tocopherol biosynthesis > phytol kinase (VTE5) (4); Redox homeostasis > tocopherol biosynthesis > phytyl-phosphate kinase (VTE6) (1)
